Prodigiosin biosynthesis - Pendulispora brunnea
KEGG pathway pbru00333
Organism: Pendulispora brunnea (Prokaryotes > Bacteria > Myxococcota > Pendulispora)
Genes are placed on KEGG's reference pathway by orthology. The organism may not use every step.
Only part of this genome's gene assignments is listed here.
Class: Metabolism > Biosynthesis of other secondary metabolites

Reactions:
  Malonyl-CoA => Dodecanoyl-[acyl-carrier protein]. Malonyl-CoA + Acetyl-CoA <=> Dodecanoyl-[acyl-carrier protein] (R11671). Catalysed by 3-oxoacyl-[acyl-carrier protein] reductase: LZC95_31110, LZC95_47855; [acyl-carrier-protein] S-malonyltransferase: fabD (LZC95_12560).
